Organism: Papaver somniferum

Inferred computationally, by protein orthology, from the curated rice pathway; names of forms and residue numbers follow that pathway's proteins.

Steps:

(1) Lysine decarboxylase
Reaction: L-Lys -> CO2 + cadaverine
Location: cytosol
Enzyme or catalyst: LOC113297823, lysine decarboxylase activity (EC 4.1.1.18)
Where:
  L-Lys = L-lysinium(1+)

Members (1): LOC113297823

Pathway: Lysine degradation I
Plant Reactome R-PSO-1119446; GO: L-lysine catabolic process (GO:0019477)

Parent pathway: Amino acid catabolism